MapMan bin: Protein biosynthesis > organelle machinery > plastidial ribosome > large ribosomal subunit proteome > component psRPL10 or mtRPL10
Species: Phyllostachys edulis
Database: MapMan bin assignment (PLAZA 5.0)
Identifier: 17.7.2.1.8
Parent bin: Protein biosynthesis > organelle machinery > plastidial ribosome > large ribosomal subunit proteome

Genes assigned to this bin (3):
- PH02Gene04395
- PH02Gene00107
- PH02Gene18608
